Organism: Cenchrus purpureus
Source: MapMan bin assignment (PLAZA 5.0)

Genes assigned to this bin (2):
- GWHGAORA029696
- GWHGAORA061364

MapMan bin: Protein biosynthesis > mRNA quality control > NMD Nonsense-Mediated Decay > eRF1-eRF3 aberrant mRNA detection complex > GTPase component eRF3
Identifier: 17.3.2.1.2
Parent bin: Protein biosynthesis > mRNA quality control > NMD Nonsense-Mediated Decay > eRF1-eRF3 aberrant mRNA detection complex
